MapMan bin: Carbohydrate metabolism > nucleotide sugar biosynthesis > GDP-L-fucose biosynthesis > salvage biosynthesis > bifunctional L-fucokinase and GDP-L-fucose pyrophosphorylase
Species: Hordeum vulgare
Database: MapMan bin assignment (PLAZA 5.0)
Identifier: 3.13.2.2.1
Parent bin: Carbohydrate metabolism > nucleotide sugar biosynthesis > GDP-L-fucose biosynthesis > salvage biosynthesis

Genes assigned to this bin (1):
- Horvu_MOREX_4H01G517800
